Valine Biosynthesis (SMP0395189, PW405559)

Organism: Acetomicrobium hydrogeniformans
Category: Metabolite Pathway / Metabolic
Propagated by homology from SMP0000832

Description:
The pathway of valine biosynthesis starts with pyruvic acid interacting with a hydrogen ion through a acetolactate synthase / acetohydroxybutanoate synthase or a acetohydroxybutanoate synthase / acetolactate synthase resulting in the release of carbon dioxide and (S)-2-acetolactate. The latter compound then interacts with a hydrogen ion through an NADPH driven acetohydroxy acid isomeroreductase resulting in the release of a NADP and an (R) 2,3-dihydroxy-3-methylvalerate. The latter compound is then dehydrated by a dihydroxy acid dehydratase resulting in the release of water and isovaleric acid. Isovaleric acid interacts with an L-glutamic acid through a Valine Transaminase resulting in a oxoglutaric acid and an L-valine. L-valine is then transported into the periplasmic space through a L-valine efflux transporter.

Reactions among these elements:
1. 2 Pyruvic acid => (S)-2-Acetolactate + Carbon dioxide; catalyst: acetolactate synthase

Proteins:
Branched-chain-amino-acid aminotransferase; Ketol-acid reductoisomerase (NADP(+)); Dihydroxy-acid dehydratase; Pyruvate dehydrogenase

Genes in the diagram:
HMPREF1705_02656, HMPREF1705_03359, HMPREF1705_02733, ilvE, ilvC, ilvD

Compounds and other labels in the diagram:
(R)-2,3-Dihydroxy-isovalerate; (S)-2-Acetolactate; Carbon dioxide; Hydrogen Ion; Isovaleric acid; L-Glutamic acid; L-Valine; NADP; NADPH; Oxoglutaric acid; Protein; Pyruvic acid; Water